Organism: Candidatus Mcinerneyibacterium aminivorans. Proteins placed by automatic annotation (unreviewed entries).

Member: UDP-3-O-(3-hydroxymyristoyl)glucosamine N-acyltransferase (EC 2.3.1.191). Genes: lpxD (FXF47_02050, A0A5D0MIW8)
  a UDP-3-O-[(3R)-3-hydroxyacyl]-alpha-D-glucosamine + a (3R)-hydroxyacyl-[ACP] = a UDP-2-N,3-O-bis[(3R)-3-hydroxyacyl]-alpha-D-glucosamine + holo-[ACP] + H(+) [RHEA:53836]

Pathway: LPS lipid A biosynthesis (bacterial outer membrane biogenesis) in Candidatus Mcinerneyibacterium aminivorans.
